Ribosome 30S subunit in Akkermansia muciniphila ATCC BAA-835

Genome GCF_000020225.1 (Verrucomicrobiota); 21 of 21 orthologous groups present.

- RpsA, Ribosomal protein S1 (COG0539): AMUC_RS01375 (WP_012419305.1, 562 aa)
- RpsB, Ribosomal protein S2 (COG0052): AMUC_RS03670 (WP_012419726.1, 231 aa)
- RpsC, Ribosomal protein S3 (COG0092): AMUC_RS01695 (WP_012419354.1, 229 aa)
- RpsD, Ribosomal protein S4 or related protein (COG0522): AMUC_RS02415 (WP_012419490.1, 203 aa)
- RpsE, Ribosomal protein S5 (COG0098): AMUC_RS05020 (WP_012419977.1, 161 aa)
- RpsF, Ribosomal protein S6 (COG0360): AMUC_RS07910 (WP_012420513.1, 94 aa)
- RpsG, Ribosomal protein S7 (COG0049): AMUC_RS01745 (WP_012419364.1, 157 aa)
- RpsH, Ribosomal protein S8 (COG0096): AMUC_RS05005 (WP_012419974.1, 133 aa)
- RpsI, Ribosomal protein S9 (COG0103): AMUC_RS06620 (WP_012420275.1, 131 aa)
- RpsJ, Ribosomal protein S10 (COG0051): AMUC_RS01735 (WP_012419362.1, 102 aa)
- RpsK, Ribosomal protein S11 (COG0100): AMUC_RS02420 (WP_046438028.1, 132 aa)
- RpsL, Ribosomal protein S12 (COG0048): AMUC_RS01750 (WP_012419365.1, 127 aa)
- RpsM, Ribosomal protein S13 (COG0099): AMUC_RS02425 (WP_012419492.1, 125 aa)
- RpsN, Ribosomal protein S14 (COG0199): AMUC_RS03050 (WP_012419610.1, 89 aa)
- RpsO, Ribosomal protein S15P/S13E (COG0184): AMUC_RS02135 (WP_012419437.1, 84 aa)
- RpsP, Ribosomal protein S16 (COG0228): AMUC_RS01545 (WP_012419329.1, 80 aa)
- RpsQ, Ribosomal protein S17 (COG0186): AMUC_RS01680 (WP_012419351.1, 90 aa)
- RpsR, Ribosomal protein S18 (COG0238): AMUC_RS00565 (WP_012419154.1, 81 aa)
- RpsS, Ribosomal protein S19 (COG0185): AMUC_RS01710 (WP_012419357.1, 89 aa)
- RpsT, Ribosomal protein S20 (COG0268): AMUC_RS08800 (WP_012420682.1, 87 aa)
- RpsU, Ribosomal protein S21 (COG0828): AMUC_RS02300 (WP_012419469.1, 83 aa)
